Organism: Fragaria vesca
Source: MapMan bin assignment (PLAZA 5.0)

Genes assigned to this bin (2):
- FvH4_5g01190
- FvH4_7g12660

MapMan bin: Chromatin organisation > post-translational histone modification > histone deacetylation > HD1 histone deacetylase family > class-I histone deacetylase activities > SNL-HDA19 histone deacetylase complex > associated component SAP18
Identifier: 12.3.2.1.1.2.3
Parent bin: Chromatin organisation > post-translational histone modification > histone deacetylation > HD1 histone deacetylase family > class-I histone deacetylase activities > SNL-HDA19 histone deacetylase complex
